Organism: Piscirickettsia salmonis LF-89 ATCC VR-1361, genome GCF_000300295.4 (Gammaproteobacteria); 11 of 14 orthologous groups of one pathway present.

- GlnS, Glutamyl-tRNA synthetase (COG0008; EC 6.1.1.17): PSLF89_RS23030 (WP_017377892.1, 473 aa), PSLF89_RS26495 (WP_017376107.1, 512 aa)
  tRNA(Glu) + L-glutamate + ATP = L-glutamyl-tRNA(Glu) + AMP + diphosphate
- HemA, Glutamyl-tRNA reductase (COG0373; EC 1.2.1.70): PSLF89_RS29535 (WP_017377907.1, 419 aa)
  (S)-4-amino-5-oxopentanoate + tRNA(Glu) + NADP(+) = L-glutamyl-tRNA(Glu) + NADPH + H(+)
- HemL, Glutamate-1-semialdehyde aminotransferase (COG0001; EC 5.4.3.8): PSLF89_RS19240 (WP_027243034.1, 429 aa), PSLF89_RS35745 (WP_230382704.1, 427 aa)
  (S)-4-amino-5-oxopentanoate = 5-aminolevulinate
- HemB, Delta-aminolevulinic acid dehydratase (porphobilinogen synthase) (COG0113; EC 4.2.1.24): PSLF89_RS32935 (WP_017377534.1, 331 aa)
  2 5-aminolevulinate = porphobilinogen + 2 H2O + H(+)
- HemC, Porphobilinogen deaminase (COG0181; EC 2.5.1.61): PSLF89_RS08150 (WP_017376166.1, 308 aa)
  4 porphobilinogen + H2O = hydroxymethylbilane + 4 NH4(+)
- HemD, Uroporphyrinogen-III synthase (COG1587; EC 4.2.1.75): PSLF89_RS08170 (WP_017376165.1, 263 aa)
  hydroxymethylbilane = uroporphyrinogen III + H2O
- HemE, Uroporphyrinogen-III decarboxylase (COG0407; EC 4.1.1.37): PSLF89_RS05485 (WP_017376242.1, 353 aa)
  uroporphyrinogen III + 4 H(+) = coproporphyrinogen III + 4 CO2
- HemF, Coproporphyrinogen III oxidase, oxygen-dependent (COG0408; EC 1.3.3.3): PSLF89_RS33475 (WP_017378416.1, 299 aa)
  coproporphyrinogen III + O2 + 2 H(+) = protoporphyrinogen IX + 2 CO2 + 2 H2O
- HemN, Coproporphyrinogen III oxidase, SAM-dependent (COG0635; EC 1.3.98.3): PSLF89_RS04660 (WP_017376259.1, 387 aa)
  coproporphyrinogen III + 2 S-adenosyl-L-methionine = protoporphyrinogen IX + 2 5'-deoxyadenosine + 2 L-methionine + 2 CO2
- HemJ, Protoporphyrinogen oxidase HemJ (COG1981; EC 1.3.99.-): PSLF89_RS19255 (WP_017376535.1, 143 aa)
- HemH, Protoheme ferro-lyase (ferrochelatase) (COG0276; EC 4.99.1.1): PSLF89_RS25870 (WP_017378514.1, 322 aa)
Not found in this genome: FldA (COG0716), HemY (COG1232), CysG2 (COG1648)

Pathway or system: Heme biosynthesis.
